# Sulfur metabolism - Anaerocolumna cellulosilytica
KEGG pathway acel00920
Organism: Anaerocolumna cellulosilytica (Prokaryotes > Bacteria > Clostridia > Anaerocolumna)
The steps and any description are KEGG's general ones. This genome's genes are matched to them by orthology.
Class: Metabolism > Energy metabolism

Sulfur is an essential element for life and the metabolism of organic sulfur compounds plays an important role in the global sulfur cycle. Sulfur occurs in various oxidation states ranging from +6 in sulfate to -2 in sulfide (H2S). Sulfate reduction can occur in both an energy consuming assimilatory pathway and an energy producing dissimilatory pathway. The assimilatory pathway, which is found in a wide range of organisms, produces reduced sulfur compounds for the biosynthesis of S-containing amino acids and does not lead to direct excretion of sulfide. In the dissimilatory pathway, which is restricted to obligatory anaerobic bacterial and archaeal lineages, sulfate (or sulfur) is the terminal electron acceptor of the respiratory chain producing large quantities of inorganic sulfide. Both pathways start from the activation of sulfate by reaction with ATP to form adenylyl sulfate (APS). In the assimilatory pathway APS is converted to 3'-phosphoadenylyl sulfate (PAPS) and then reduced to sulfite, and sulfite is further reduced to sulfide by the assimilatory sulfite reductase. In the dissimilatory pathway APS is directly reduced to sulfite, and sulfite is further reduced to sulfide by the dissimilatory sulfite reductase. The capacity for oxidation of sulfur is quite widespread among bacteria and archaea, comprising phototrophs and chemolithoautotrophs. The SOX (sulfur-oxidation) system is a well-known sulfur oxidation pathway and is found in both photosynthetic and non-photosynthetic sulfur-oxidizing bacteria. Green sulfur bacteria and purple sulfur bacteria carry out anoxygenic photosynthesis with reduced sulfur compounds such as sulfide and elemental sulfur, as well as thiosulfate (in some species with the SOX system), as the electron donor for photoautotrophic growth. In some chemolithoautotrophic sulfur oxidizers (such as Thiobacillus denitrificans), it has been suggested that dissimilatory sulfur reduction enzymes operate in the reverse direction, forming a sulfur oxidation pathway from sulfite to APS and then to sulfate.

Cysteine biosynthesis, serine => cysteine (module M00021, complete in this genome)
1) L-Serine => O-Acetyl-L-serine. L-Serine + Acetyl-CoA <=> O-Acetyl-L-serine + CoA (R00586, EC 2.3.1.30). Catalysed by serine O-acetyltransferase: cysE (acsn021_08990).
2) O-Acetyl-L-serine + Hydrogen sulfide => L-Cysteine. O-Acetyl-L-serine + Hydrogen sulfide <=> L-Cysteine + Acetate (R00897, EC 2.5.1.47). Catalysed by cysteine synthase: acsn021_34500, acsn021_42730.

Further reactions
  Sulfate <=> Adenylyl sulfate. ATP + Sulfate <=> Diphosphate + Adenylyl sulfate (R00529, EC 2.7.7.4). Catalysed by sulfate adenylyltransferase subunit 1: acsn021_29480; sulfate adenylyltransferase subunit 2: cysD (acsn021_29490).
  Sulfite <=> Hydrogen sulfide. Hydrogen sulfide + 3 NADP+ + 3 H2O <=> Sulfite + 3 NADPH + 3 H+ (R00858, EC 1.8.1.2). Catalysed by anaerobic sulfite reductase subunit C: asrC (acsn021_25740); anaerobic sulfite reductase subunit A: asrA (acsn021_25760); anaerobic sulfite reductase subunit B: asrB (acsn021_25750).
  Adenylyl sulfate <=> Sulfite. AMP + Sulfite + FAD <=> Adenylyl sulfate + FADH2 (R08553, EC 1.8.99.2). Catalysed by adenylylsulfate reductase, subunit A: acsn021_29510; adenylylsulfate reductase, subunit B: acsn021_29500.
  3'-Phosphoadenylyl sulfate => Adenylyl sulfate. 3'-Phosphoadenylyl sulfate + H2O <=> Adenylyl sulfate + Orthophosphate (R00508, EC 3.1.3.7). Catalysed by bifunctional oligoribonuclease and PAP phosphatase NrnA: acsn021_27520.
  Sulfite <=> Hydrogen sulfide. Sulfite + 3 NADH + 3 H+ <=> Hydrogen sulfide + 3 NAD+ + 3 H2O (R10146). Catalysed by anaerobic sulfite reductase subunit C: asrC; anaerobic sulfite reductase subunit A: asrA; anaerobic sulfite reductase subunit B: asrB.
  O-Succinyl-L-homoserine + Hydrogen sulfide => Succinate + L-Homocysteine. O-Succinyl-L-homoserine + Hydrogen sulfide <=> L-Homocysteine + Succinate (R01288, EC 2.5.1.48). Catalysed by cystathionine gamma-synthase: acsn021_33620.
  L-Homoserine => O-Succinyl-L-homoserine. Succinyl-CoA + L-Homoserine <=> CoA + O-Succinyl-L-homoserine (R01777, EC 2.3.1.46). Catalysed by homoserine O-succinyltransferase/O-acetyltransferase: metA (acsn021_24650).

Other genes on the map
  acsn021_29550: sulfate transporter subunit [K23163]
  acsn021_29540: sulfate ABC transporter permease subunit CysT [K02046]
  cysW (acsn021_29530): sulfate ABC transporter permease subunit CysW [K02047]
  cysA (acsn021_29520): sulfate/thiosulfate import ATP-binding protein CysA [K02045; EC 7.3.2.3]

Modules complete in this genome
  Cysteine biosynthesis, serine => cysteine (M00021)
